Pathway: Toluene degradation - Deinococcus aetherius
KEGG pathway dah00623
Organism: Deinococcus aetherius (Prokaryotes > Bacteria > Deinococcota > Deinococcus)
The steps and any description are KEGG's general ones. This genome's genes are matched to them by orthology.
Only part of this genome's gene assignments is listed here.
Class: Metabolism > Xenobiotics biodegradation and metabolism

[Reactions]
- 3-Chloro-2-methyldienelactone => 3-Chloro-2-methylmaleylacetate. 3-Chloro-2-methyldienelactone + H2O <=> 3-Chloro-2-methylmaleylacetate (R09220, EC 3.1.1.45). Catalysed by carboxymethylenebutenolidase: DAETH_02690, DAETH_44350.
- 2-Chloro-5-methyl-cis-dienelactone => 2-Chloro-5-methylmaleylacetate. 2-Chloro-5-methyl-cis-dienelactone + H2O <=> 2-Chloro-5-methylmaleylacetate (R09222, EC 3.1.1.45). Catalysed by carboxymethylenebutenolidase: DAETH_02690, DAETH_44350.
